MapMan bin: Nutrient uptake > nitrogen assimilation > nitrate uptake system > nitrate-CPK-NLP signalling network > transcription factor (NLP6/7)
Species: Durio zibethinus
Database: MapMan bin assignment (PLAZA 5.0)
Identifier: 25.1.2.4.2
Parent bin: Nutrient uptake > nitrogen assimilation > nitrate uptake system > nitrate-CPK-NLP signalling network

Genes assigned to this bin (2):
- Duzib068G1450
- Duzib205G1505
